# ZC3HC1
Organism: Homo sapiens
Evidence: text mining, prediction, high-throughput screens or automatic expansion of pathway diagrams; not curated as such by hand
Identifier: Q86WB0
Protein name: Zinc finger C3HC-type protein 1

Text-mined or predicted regulation:
- Transcription factors without a cited paper, each regulates transcription of ZC3HC1: CTCF, E2F1, EGR1, ESR1, ETS1, FOS, FOXA1, GATA3, HNF4A, MITF, STAT1, TFAP2C, ZNF263 [PAZAR, DoRothEA confidence D]; GABPA, TAF1, YY1 [ENCODE-proximal]; ZBTB11 [ReMap, DoRothEA confidence D]
- Phosphorylation at Ser395 by MAPK1 [REACH; PMID 23466868]